Organism: Nocardia flavorosea. Proteins placed by automatic annotation (unreviewed entries).

Sub-pathway: XMP from IMP
Step 1 of 1: IMP dehydrogenase (EC 1.1.1.205). Genes: guaB (HGA15_05510, A0A846YFL4)
  IMP + NAD(+) + H2O = XMP + NADH + H(+) [RHEA:11708]

Pathway: XMP biosynthesis via de novo pathway (purine metabolism) in Nocardia flavorosea.
